UDP-alpha-D-glucuronate biosynthesis in Pontibacter mangrovi

Class: Nucleotide-sugar biosynthesis. Proteins placed by automatic annotation (unreviewed entries).

Sub-pathway: UDP-alpha-D-glucuronate from UDP-alpha-D-glucose
Step 1 of 1: UDP-glucose 6-dehydrogenase (EC 1.1.1.22). Genes: FJM65_13140 (A0A501W331)
  UDP-alpha-D-glucose + 2 NAD(+) + H2O = UDP-alpha-D-glucuronate + 2 NADH + 3 H(+) [RHEA:23596]
